# Biosynthesis of unsaturated fatty acids - Salegentibacter sp. T436
KEGG pathway salt01040
Organism: Salegentibacter sp. T436 (Prokaryotes > Bacteria > Bacteroidota > Salegentibacter)
Projected from a reference pathway through KEGG orthologs, so not all of it need apply to this organism.
Only part of this genome's gene assignments is listed here.
Class: Metabolism > Lipid metabolism

Reactions:
- Palmitoyl-CoA => Hexadecanoic acid. Palmitoyl-CoA + H2O <=> CoA + Hexadecanoic acid (R01274, EC 3.1.2.2, 3.1.2.-). Catalysed by acyl-CoA thioesterase I: AO058_16015.
- Octadecanoyl-[acyl-carrier protein] => Oleoyl-[acyl-carrier protein]. Octadecanoyl-[acyl-carrier protein] + 2 Reduced ferredoxin + Oxygen + 2 H+ <=> Oleoyl-[acyl-carrier protein] + 2 Oxidized ferredoxin + 2 H2O (R03370, EC 1.14.19.2). Catalysed by acyl-[acyl-carrier protein] desaturase: AO058_03670.
